L-glutamate biosynthesis via GLT pathway in Thermothielavioides terrestris NRRL 8126

Class: Amino-acid biosynthesis. Proteins placed by automatic annotation (unreviewed entries).

Sub-pathway: L-glutamate from 2-oxoglutarate and L-glutamine (NAD(+) route)
Step 1 of 1: glutamate synthase (NADH) (EC 1.4.1.14). Genes: THITE_2124366 (G2RFR7)
  2 L-glutamate + NAD(+) = L-glutamine + 2-oxoglutarate + NADH + H(+) [RHEA:13753]
